Glycine biosynthesis in Massilia atriviolacea

Class: Amino-acid biosynthesis. Proteins placed by automatic annotation (unreviewed entries).

Sub-pathway: glycine from L-serine
Step 1 of 1: glycine hydroxymethyltransferase (EC 2.1.2.1). Genes: glyA (EJB06_19305, A0A430HIH0)
  (6R)-5,10-methylene-5,6,7,8-tetrahydrofolate + glycine + H2O = (6S)-5,6,7,8-tetrahydrofolate + L-serine [RHEA:15481]
